tRNA modification in Psychrobacter arcticus 273-4

Genome GCF_000012305.1 (Gammaproteobacteria); 41 of 67 orthologous groups present.

- DusA, tRNA-dihydrouridine synthase (COG0042; EC 1.3.1.91): PSYC_RS04115 (WP_011280069.1, 323 aa), PSYC_RS06745 (WP_011280572.1, 343 aa), PSYC_RS10380 (WP_041758073.1, 334 aa)
  (1) 5,6-dihydrouridine(20) in tRNA + NADP(+) = uridine(20) in tRNA + NADPH + H(+). (2) 5,6-dihydrouridine(20) in tRNA + NAD(+) = uridine(20) in tRNA + NADH + H(+)
- MiaA, tRNA A37 N6-isopentenylltransferase MiaA (COG0324; EC 2.5.1.75): PSYC_RS04785 (WP_227500358.1, 407 aa)
  adenosine(37) in tRNA + dimethylallyl diphosphate = N(6)-dimethylallyladenosine(37) in tRNA + diphosphate
- MiaB, tRNA A37 methylthiotransferase MiaB (COG0621; EC 2.8.4.3): PSYC_RS07950 (WP_011280801.1, 525 aa), PSYC_RS09145 (WP_011281026.1, 496 aa)
  N(6)-dimethylallyladenosine(37) in tRNA + (sulfur carrier)-SH + AH2 + 2 S-adenosyl-L-methionine = 2-methylsulfanyl-N(6)-dimethylallyladenosine(37) in tRNA + (sulfur carrier)-H + 5'-deoxyadenosine + L-methionine + A + S-adenosyl-L-homocysteine + 2 H(+)
- MiaE, tRNA isopentenyl-2-thiomethyl-A37 hydroxylase MiaE (COG4445): PSYC_RS08530 (WP_011280908.1, 261 aa)
- TsaB, tRNA A37 threonylcarbamoyladenosine modification protein TsaB (COG1214): PSYC_RS08840 (WP_011280968.1, 227 aa)
- TsaC, tRNA A37 threonylcarbamoyladenosine synthetase subunit TsaC/SUA5/YrdC (COG0009; EC 2.7.7.87): PSYC_RS02695 (WP_011279810.1, 207 aa), PSYC_RS11105 (WP_011281387.1, 214 aa)
  L-threonine + hydrogencarbonate + ATP = L-threonylcarbamoyladenylate + diphosphate + H2O
- TsaD, tRNA A37 threonylcarbamoyltransferase TsaD (COG0533; EC 2.3.1.234): PSYC_RS01105 (WP_011279525.1, 349 aa)
  L-threonylcarbamoyladenylate + adenosine(37) in tRNA = N(6)-L-threonylcarbamoyladenosine(37) in tRNA + AMP + H(+)
- TsaE, tRNA A37 threonylcarbamoyladenosine biosynthesis protein TsaE (COG0802): PSYC_RS04775 (WP_011280195.1, 175 aa)
- TcdA, tRNA A37 threonylcarbamoyladenosine dehydratase (COG1179): PSYC_RS07115 (WP_011280641.1, 589 aa), PSYC_RS08715 (WP_011280945.1, 296 aa)
- TrmB, tRNA G46 N7-methylase TrmB (COG0220; EC 2.1.1.33): PSYC_RS05525 (WP_011280333.1, 221 aa), PSYC_RS08965 (WP_011280992.1, 273 aa)
  guanosine(46) in tRNA + S-adenosyl-L-methionine = N(7)-methylguanosine(46) in tRNA + S-adenosyl-L-homocysteine
- TrmD, tRNA G37 N-methylase TrmD (COG0336; EC 2.1.1.228): PSYC_RS10445 (WP_011281272.1, 254 aa)
  guanosine(37) in tRNA + S-adenosyl-L-methionine = N(1)-methylguanosine(37) in tRNA + S-adenosyl-L-homocysteine + H(+)
- MnmA, tRNA U34 2-thiouridine synthase MnmA/TrmU, contains the PP-loop ATPase domain (COG0482; EC 2.8.1.13): PSYC_RS06460 (WP_011280516.1, 408 aa)
  S-sulfanyl-L-cysteinyl-[protein] + uridine(34) in tRNA + AH2 + ATP = 2-thiouridine(34) in tRNA + L-cysteinyl-[protein] + A + AMP + diphosphate + H(+)
- MnmC, tRNA U34 5-methylaminomethyl-2-thiouridine-forming methyltransferase MnmC (COG4121; EC 2.1.1.61): PSYC_RS08815 (WP_011280963.1, 696 aa)
  5-aminomethyl-2-thiouridine(34) in tRNA + S-adenosyl-L-methionine = 5-methylaminomethyl-2-thiouridine(34) in tRNA + S-adenosyl-L-homocysteine + H(+)
- MnmE, tRNA U34 5-carboxymethylaminomethyl modifying GTPase MnmE/TrmE (COG0486): PSYC_RS05825 (WP_011280393.1, 524 aa), PSYC_RS11150 (WP_011281396.1, 478 aa)
- MnmG, tRNA U34 5-carboxymethylaminomethyl modifying enzyme MnmG/GidA (COG0445): PSYC_RS06440 (WP_011280512.1, 632 aa)
- PcnB, tRNA nucleotidyltransferase/poly(A) polymerase (COG0617; EC 2.7.7.72): PSYC_RS00585 (WP_011279427.1, 745 aa), PSYC_RS07090 (WP_011280637.1, 395 aa)
  a tRNA precursor + 2 CTP + ATP = a tRNA with a 3' CCA end + 3 diphosphate
- QueA, S-adenosylmethionine:tRNA-ribosyltransferase-isomerase (queuine synthetase) (COG0809; EC 2.4.99.17): PSYC_RS07280 (WP_011280673.1, 403 aa)
  7-aminomethyl-7-carbaguanosine(34) in tRNA + S-adenosyl-L-methionine = epoxyqueuosine(34) in tRNA + adenine + L-methionine + 2 H(+)
- QueC, 7-cyano-7-deazaguanine synthase (queuosine biosynthesis) (COG0603; EC 6.3.4.20): PSYC_RS04025 (WP_041757566.1, 259 aa)
  7-carboxy-7-carbaguanine + NH4(+) + 2 ATP = 7-cyano-7-carbaguanine + 2 AMP + 2 diphosphate + 2 H(+)
- QueD, 6-pyruvoyl-tetrahydropterin synthase (COG0720; EC 4.1.2.50): PSYC_RS04770 (WP_011280194.1, 201 aa)
  7,8-dihydroneopterin 3'-triphosphate + H2O = 6-carboxy-5,6,7,8-tetrahydropterin + triphosphate + acetaldehyde + 2 H(+)
- QueE, 7-carboxy-7-deazaguanine synthase NrdG/QueE (COG0602; EC:4.3.99.3): PSYC_RS03845 (WP_011280017.1, 244 aa)
  6-carboxy-5,6,7,8-tetrahydropterin + H(+) = 7-carboxy-7-carbaguanine + NH4(+)
- QueFC, NADPH-dependent 7-cyano-7-deazaguanine reductase QueF, C-terminal domain (COG0780; EC 1.7.1.13): PSYC_RS02220 (WP_011279727.1, 285 aa)
  7-aminomethyl-7-carbaguanine + 2 NADP(+) = 7-cyano-7-carbaguanine + 2 NADPH + 3 H(+)
- QueG, Epoxyqueuosine reductase QueG (queuosine biosynthesis) (COG1600; EC 1.17.99.6): PSYC_RS02735 (WP_011279818.1, 405 aa)
  epoxyqueuosine(34) in tRNA + AH2 = queuosine(34) in tRNA + A + H2O
- SpoU, tRNA G18 (ribose-2'-O)-methylase SpoU (COG0566; EC 2.1.1.34): PSYC_RS00310 (WP_011279373.1, 256 aa), PSYC_RS02815 (WP_011279831.1, 268 aa)
  guanosine(18) in tRNA + S-adenosyl-L-methionine = 2'-O-methylguanosine(18) in tRNA + S-adenosyl-L-homocysteine + H(+)
- TadA, tRNA(Arg) A34 adenosine deaminase TadA (COG0590; EC 3.5.4.33): PSYC_RS07755 (WP_319795832.1, 189 aa)
  adenosine(34) in tRNA + H2O + H(+) = inosine(34) in tRNA + NH4(+)
- RluF, tRNA(Tyr)-35 pseudouridylate synthase RluF (COG1187): PSYC_RS00130 (WP_041757393.1, 234 aa), PSYC_RS01485 (WP_011279594.1, 208 aa), PSYC_RS03385 (WP_011279932.1, 315 aa), PSYC_RS04450 (WP_011280134.1, 332 aa)
- Tgt, Queuine/archaeosine tRNA-ribosyltransferase (COG0343; EC 2.4.2.29): PSYC_RS07890 (WP_011280789.1, 383 aa)
  7-aminomethyl-7-carbaguanine + guanosine(34) in tRNA = 7-aminomethyl-7-carbaguanosine(34) in tRNA + guanine
- TilS, tRNA(Ile)-lysidine synthase TilS/MesJ or tRNA-C32 2-thiocytidine synthase TtcA (COG0037; EC 6.3.4.19;EC 2.8.1.-): PSYC_RS00830 (WP_011279476.1, 525 aa), PSYC_RS04030 (WP_011280052.1, 381 aa)
  cytidine(34) in tRNA(Ile2) + L-lysine + ATP = lysidine(34) in tRNA(Ile2) + AMP + diphosphate + H(+)
- Trm4, tRNA-C34 or C48 C5-methylase Trm4/Trm9 (COG0144; EC:2.1.1.229;EC 2.1.1.-): PSYC_RS11125 (WP_011281391.1, 524 aa)
  5-(carboxymethyl)uridine(34) in tRNA + S-adenosyl-L-methionine = 5-(2-methoxy-2-oxoethyl)uridine(34) in tRNA + S-adenosyl-L-homocysteine
- Trm7, tRNA-C32/G34 (ribose-2'-O)-methylase Trm7 (COG0293; EC 2.1.1.205): PSYC_RS09005 (WP_011281000.1, 210 aa)
  cytidine(32)/guanosine(34) in tRNA + 2 S-adenosyl-L-methionine = 2'-O-methylcytidine(32)/2'-O-methylguanosine(34) in tRNA + 2 S-adenosyl-L-homocysteine + 2 H(+)
- TrmA, tRNA/tmRNA/rRNA uracil-C5-methylase, TrmA/RlmC/RlmD family (COG2265; EC 2.1.1.35;EC 2.1.1.189;EC 2.1.1.190): PSYC_RS01780 (WP_011279651.1, 512 aa)
  uridine(54) in tRNA + S-adenosyl-L-methionine = 5-methyluridine(54) in tRNA + S-adenosyl-L-homocysteine + H(+); uridine(747) in 23S rRNA + S-adenosyl-L-methionine = 5-methyluridine(747) in 23S rRNA + S-adenosyl-L-homocysteine + H(+); uridine(1939) in 23S rRNA + S-adenosyl-L-methionine = 5-methyluridine(1939) in 23S rRNA + S-adenosyl-L-homocysteine + H(+)
- TrmJ, tRNA-C32,U32 (ribose-2'-O)-methylase TrmJ or a related methyltransferase (COG0565; EC 2.1.1.200): PSYC_RS06135 (WP_011280451.1, 298 aa)
  (1) cytidine(32) in tRNA + S-adenosyl-L-methionine = 2'-O-methylcytidine(32) in tRNA + S-adenosyl-L-homocysteine + H(+). (2) uridine(32) in tRNA + S-adenosyl-L-methionine = 2'-O-methyluridine(32) in tRNA + S-adenosyl-L-homocysteine + H(+)
- Dcm, tRNA-C38 C5-methylase DNMT2/TRDMT1 (COG0270; EC 2.1.1.204): PSYC_RS02080 (WP_011279706.1, 520 aa), PSYC_RS05090 (WP_041757608.1, 490 aa)
  cytidine(38) in tRNA + S-adenosyl-L-methionine = 5-methylcytidine(38) in tRNA + S-adenosyl-L-homocysteine + H(+)
- CmoB, tRNA-U34 carboxymethyltransferase CmoB (COG0500; EC 2.5.1.-): PSYC_RS09315 (WP_011281058.1, 201 aa), PSYC_RS10615 (WP_011281304.1, 313 aa)
- CmoM, tRNA-U34 5-carboxymethoxyuridine methylase CmoM (COG2227; EC:2.1.1.-): PSYC_RS00620 (WP_011279434.1, 276 aa), PSYC_RS02170 (WP_011279718.1, 230 aa), PSYC_RS07995 (WP_011280809.1, 295 aa)
- TapT, tRNA-U47 aminocarboxypropyltransferase TapT (COG1187; EC:2.5.1.25): PSYC_RS00130 (WP_041757393.1, 234 aa), PSYC_RS01485 (WP_011279594.1, 208 aa), PSYC_RS03385 (WP_011279932.1, 315 aa), PSYC_RS04450 (WP_011280134.1, 332 aa)
  a uridine in tRNA + S-adenosyl-L-methionine = a 3-[(3S)-3-amino-3-carboxypropyl]uridine in tRNA + S-methyl-5'-thioadenosine + H(+)
- TrmL, tRNA(Leu) C34 or U34 (ribose-2'-O)-methylase TrmL, contains SPOUT domain (COG0219; EC 2.1.1.207): PSYC_RS06350 (WP_011280494.1, 186 aa)
  (1) cytidine(34) in tRNA + S-adenosyl-L-methionine = 2'-O-methylcytidine(34) in tRNA + S-adenosyl-L-homocysteine + H(+). (2) 5-carboxymethylaminomethyluridine(34) in tRNA(Leu) + S-adenosyl-L-methionine = 5-carboxymethylaminomethyl-2'-O-methyluridine(34) in tRNA(Leu) + S-adenosyl-L-homocysteine + H(+)
- TrmO, tRNA (Thr-GGU) A37 N6-methylase (COG1720; EC 2.1.1.-): PSYC_RS04625 (WP_011280165.1, 280 aa)
- Trm14, tRNA-G6 N2-methylase Trm14 (COG0116; EC 2.1.1.256): PSYC_RS04000 (WP_011280046.1, 768 aa)
  guanosine(6) in tRNA + S-adenosyl-L-methionine = N(2)-methylguanosine(6) in tRNA + S-adenosyl-L-homocysteine + H(+)
- TruA, tRNA-U38,U39,U40 pseudouridine synthase TruA (COG0101; EC 5.4.99.12): PSYC_RS07300 (WP_011280677.1, 276 aa)
  uridine(38/39/40) in tRNA = pseudouridine(38/39/40) in tRNA
- TruB, tRNA-U55 pseudouridine synthase TruB (COG0130; EC 5.4.99.25): PSYC_RS00375 (WP_011279384.1, 380 aa)
  uridine(55) in tRNA = pseudouridine(55) in tRNA
- TruD, tRNA(Glu) U13 pseudouridine synthase TruD (COG0585; EC 5.4.99.27): PSYC_RS08790 (WP_011280958.1, 403 aa)
  uridine(13) in tRNA = pseudouridine(13) in tRNA
Not found in this genome: Bud32 (COG3642), Pcc1 (COG2892), Trm11 (COG1041), CCA1 (COG1746), Cgi121 (COG1617), Gcd14 (COG2519), Pus10 (COG1258), SEN2 (COG1676), SelU (COG2603), Tan1 (COG1818), Thg1 (COG4021), TiaS (COG1571), TmcA (COG1444), TmcAL (COG1323), Trl1 (COG5324), Trm5 (COG2520), TrmFO (COG1206), TrmK (COG2384), TrmN6 (COG4123), TrmR (COG4122), TrmY (COG1901), Trm1 (COG1867), Trm10 (COG2419), Tyw1 (COG0731), Tyw3 (COG1590),  (COG2117)
